Organism: Acrocephalus arundinaceus. Proteins placed by automatic annotation (unreviewed entries).

Member: molybdopterin molybdotransferase (EC 2.10.1.1); molybdopterin adenylyltransferase (EC 2.7.7.75). Genes: Gphn (ACRARU_R13749, A0A7K7P6J3)
  adenylyl-molybdopterin + molybdate = Mo-molybdopterin + AMP + H(+) [RHEA:35047]
  molybdopterin + ATP + H(+) = adenylyl-molybdopterin + diphosphate [RHEA:31331]
Other members. Genes: Mocs1_0 (ACRARU_R13686, A0A7K7P6Z1), Mocs2_1 (ACRARU_R14807, A0A7K7PV92)

Pathway: molybdopterin biosynthesis (cofactor biosynthesis) in Acrocephalus arundinaceus.
